Organism: Methanofollis tationis. Proteins placed by automatic annotation (unreviewed entries).

Other members. Genes: HWN36_04490 (A0A7K4HMT0), hdrC (HWN36_04480, A0A7K4HMZ5), hdrB (HWN36_04485, A0A7K4HNV5), HWN36_06150 (A0A7K4HPB0)

Pathway: coenzyme M-coenzyme B heterodisulfide reduction (cofactor metabolism) in Methanofollis tationis.
